Mtnr1b
Organism: Mus musculus (translated from human by orthology)
Identifier: Q3SXF8

Regulation collected from pathway and interaction resources:
1. Flna acts on Mtnr1b [Cellinker, HPRD, Lit-BM-17, SPIKE; PMID 17215244, 26514267, 17145710]
2. Irs4 (Insulin receptor substrate 4) acts on Mtnr1b [Cellinker, HINT, HPRD, SPIKE; PMID 17215244, 26514267, 17145710]
3. Gnai2 (Guanine nucleotide-binding protein G(i) subunit alpha-2) acts on Mtnr1b [CellTalkDB, Cellinker, Fantom5, HPRD, Ramilowski2015, SPIKE, connectomeDB2020, iTALK; PMID 17215244, 17145710]
4. Aanat (Serotonin N-acetyltransferase) activates Mtnr1b [CellTalkDB, Fantom5, HPMR, Ramilowski2015, Wang, connectomeDB2020, iTALK; PMID 12943195]
5. Signalling regulators without a cited paper, each activates Mtnr1b: Asmt [HPMR, Wang]
6. Binding partners, no direction known: Canx [HPRD, SPIKE; PMID 17215244, 17145710]; Copa [HPRD, SPIKE; PMID 17215244, 17145710]; Gnb4 [HINT, HPRD, SPIKE; PMID 17215244, 26514267, 17145710]; Hspa5 [HINT, HPRD, SPIKE; PMID 17215244, 26514267, 17145710]; Itm2c [HPRD, SPIKE; PMID 17215244, 17145710]; Mtnr1a [HINT, HPRD; PMID 15266022, 20859254]; Pdia6 [HPRD, SPIKE; PMID 17215244, 17145710]; Pi4ka [HPRD, SPIKE; PMID 17215244, 17145710]; Ppm1g [HINT, HPRD, SPIKE; PMID 17215244, 26514267, 17145710]; Vps35 [HINT, HPRD, SPIKE; PMID 17215244, 26514267, 17145710]; Ywhaq [HINT, HPRD, SPIKE; PMID 17215244, 26514267, 17145710]